Organism: Megasphaera micronuciformis F0359. Proteins placed by automatic annotation (unreviewed entries).

Sub-pathway: isopentenyl diphosphate from 1-deoxy-D-xylulose 5-phosphate
Step 3 of 6: 4-(cytidine 5'-diphospho)-2-C-methyl-D-erythritol kinase (EC 2.7.1.148). Genes: ispE (HMPREF9429_00948, E2ZBW6)
  4-CDP-2-C-methyl-D-erythritol + ATP = 4-CDP-2-C-methyl-D-erythritol 2-phosphate + ADP + H(+) [RHEA:18437]
Step 4 of 6: 2-C-methyl-D-erythritol 2,4-cyclodiphosphate synthase (EC 4.6.1.12); 2-C-methyl-D-erythritol 4-phosphate cytidylyltransferase (EC 2.7.7.60). Genes: ispDF (HMPREF9429_00988, E2ZCN6)
  4-CDP-2-C-methyl-D-erythritol 2-phosphate = 2-C-methyl-D-erythritol 2,4-cyclic diphosphate + CMP [RHEA:23864]
  2-C-methyl-D-erythritol 4-phosphate + CTP + H(+) = 4-CDP-2-C-methyl-D-erythritol + diphosphate [RHEA:13429]
Step 5 of 6: (E)-4-hydroxy-3-methylbut-2-enyl-diphosphate synthase (flavodoxin) (EC 1.17.7.3). Genes: ispG (HMPREF9429_01341, E2ZCG9)
  (2E)-4-hydroxy-3-methylbut-2-enyl diphosphate + oxidized [flavodoxin] + H2O + 2 H(+) = 2-C-methyl-D-erythritol 2,4-cyclic diphosphate + reduced [flavodoxin] [RHEA:43604]
Step 6 of 6: 4-hydroxy-3-methylbut-2-enyl diphosphate reductase (EC 1.17.7.4). Genes: ispH (HMPREF9429_01619, E2ZDB5)
  dimethylallyl diphosphate + 2 oxidized [2Fe-2S]-[ferredoxin] + H2O = (2E)-4-hydroxy-3-methylbut-2-enyl diphosphate + 2 reduced [2Fe-2S]-[ferredoxin] + 2 H(+) [RHEA:24825]
  isopentenyl diphosphate + 2 oxidized [2Fe-2S]-[ferredoxin] + H2O = (2E)-4-hydroxy-3-methylbut-2-enyl diphosphate + 2 reduced [2Fe-2S]-[ferredoxin] + 2 H(+) [RHEA:24488]

Pathway: isopentenyl diphosphate biosynthesis via DXP pathway (isoprenoid biosynthesis) in Megasphaera micronuciformis F0359.
